Organism: Mus musculus (translated from human by orthology)

Regulation collected from pathway and interaction resources:
Adrb2 (Beta-2 adrenergic receptor) acts on [this gene product] [Cellinker; PMID 23023127]
Cd4 (T-cell surface glycoprotein CD4) acts on [this gene product] [Cellinker; PMID 32589946]
Fcgr1 (High affinity immunoglobulin gamma Fc receptor I) acts on [this gene product] [Cellinker, Wojtowicz2020; PMID 32822567]
Fcgr2b acts on [this gene product] [Cellinker, Wojtowicz2020; PMID 32822567]
Glg1 (Golgi apparatus protein 1) acts on [this gene product] [Cellinker; PMID 32589946]
Hbegf (Proheparin-binding EGF-like growth factor) acts on [this gene product] [Cellinker; PMID 32589946]
Nrg2 acts on [this gene product] [Cellinker; PMID 32589946]
Signalling regulators without a cited paper, each acts on [this gene product]: Olah [Fantom5, STRING, iTALK]
Ppard (Peroxisome proliferator-activated receptor delta) induces transcription of [this gene product] [ExTRI, NTNU.Curated; PMID 22879602]
Binding partners, no direction known: Prnp [HPRD, SPIKE; PMID 15146195, 16713569]

Target: Mog
Identifier: Q3UY21